MapMan bin: RNA processing > RNA 3'-end processing > snRNA maturation > DSP snRNA processing complex > component DSP4
Species: Gossypium hirsutum
Database: MapMan bin assignment (PLAZA 5.0)
Identifier: 16.3.2.1.4
Parent bin: RNA processing > RNA 3'-end processing > snRNA maturation > DSP snRNA processing complex

Genes assigned to this bin (3):
- Gohir.D06G185500
- Gohir.A06G175902
- Gohir.A06G175900
